L-arginine degradation via AST pathway in Pseudoalteromonas amylolytica

Class: Amino-acid degradation. Proteins placed by automatic annotation (unreviewed entries).

Sub-pathway: L-glutamate and succinate from L-arginine
Step 2 of 5: N-succinylarginine dihydrolase (EC 3.5.3.23). Genes: astB (BET10_12215, A0A1S1MZG3)
  N(2)-succinyl-L-arginine + 2 H2O + 2 H(+) = N(2)-succinyl-L-ornithine + 2 NH4(+) + CO2 [RHEA:19533]
Step 4 of 5: succinylglutamate-semialdehyde dehydrogenase (EC 1.2.1.71). Genes: astD (BET10_16710, A0A1S1MTC3)
  N-succinyl-L-glutamate 5-semialdehyde + NAD(+) + H2O = N-succinyl-L-glutamate + NADH + 2 H(+) [RHEA:10812]
Step 5 of 5: succinylglutamate desuccinylase (EC 3.5.1.96). Genes: astE (BET10_12560, A0A1S1MSQ2)
  N-succinyl-L-glutamate + H2O = L-glutamate + succinate [RHEA:15169]
